# Solute transport > carrier-mediated transport > IT superfamily > DASS family

Organism: Arabidopsis thaliana
Source: MapMan bin assignment (MapMan store resource 532)

Solute transport > carrier-mediated transport > IT superfamily > DASS family > di-/tricarboxylate transporter (TDT) (1):
- TDT (tonoplast dicarboxylate transporter)

Solute transport > carrier-mediated transport > IT superfamily > DASS family > dicarboxylate:malate antiporter (DIT) (3):
- DiT1 (dicarboxylate transporter 1)
- DIT2.1 (dicarboxylate transport 2.1)
- DiT2.2 (dicarboxylate transporter 2.2)

Identifier: 24.2.7.1
Parent bin: Solute transport > carrier-mediated transport > IT superfamily
Child terms with annotated genes: Solute transport > carrier-mediated transport > IT superfamily > DASS family > di-/tricarboxylate transporter (TDT) (1); Solute transport > carrier-mediated transport > IT superfamily > DASS family > dicarboxylate:malate antiporter (DIT) (3)
